# Sulfoquinovose metabolism - Saccharolobus sp. A20
KEGG pathway sula00566
Organism: Saccharolobus sp. A20 (Prokaryotes > Archaea > Thermoproteota > Saccharolobus)
Projected from a reference pathway through KEGG orthologs, so not all of it need apply to this organism.

[Reactions]
UDP-glucose => UDP-6-sulfoquinovose. UDP-glucose + Sulfite <=> UDP-6-sulfoquinovose + H2O (R05775, EC 3.13.1.1). Catalysed by UDP-sulfoquinovose synthase: BFU36_09445.
(2R)-3-Sulfolactate <=> 3-Sulfopyruvate. (2R)-3-Sulfolactate + NAD+ <=> 3-Sulfopyruvate + NADH + H+ (R07136, EC 1.1.1.37). Catalysed by malate dehydrogenase: BFU36_09440.
Links (2R)-3-Sulfolactate and Pyruvate. (2R)-3-Sulfolactate <=> Pyruvate + HSO3- (R07633, EC 4.4.1.24). Catalysed by (2R)-sulfolactate sulfo-lyase subunit alpha: BFU36_12935; (2R)-sulfolactate sulfo-lyase subunit beta: BFU36_12940.
